Organism: Aegilops tauschii
Source: MapMan bin assignment (PLAZA 5.0)

Genes assigned to this bin (5):
AET7Gv20594700, AET7Gv21285700, AET5Gv20269900, AET5Gv20592500, AET5Gv20611500

MapMan bin: Protein homeostasis > protein quality control > Hsp90 chaperone system > chaperone (Hsp90)
Identifier: 19.1.6.1
Parent bin: Protein homeostasis > protein quality control > Hsp90 chaperone system
